Reactions with no subsystem in Aneurinibacillus aneurinilyticus ATCC 12856
Subsystem of AGORA2 Aneurinibacillus aneurinilyticus ATCC 12856, a genome-scale metabolic model of Aneurinibacillus aneurinilyticus ATCC 12856, version 2.01. It holds 18 reactions and 48 genes.

1. ATP synthase (four protons for one ATP), EC 3.6.3.14
   ADP [cytosol] + 4 H+ [extracellular space] + phosphate [cytosol] -> ATP [cytosol] + H2O [cytosol] + 3 H+ [cytosol]
   Genes: g.216026.CDS.4757 and g.216026.CDS.4904 and g.216026.CDS.4092 and unknown gene and g.216026.CDS.4347 and g.216026.CDS.4292 and g.216026.CDS.4803 and g.216026.CDS.4489 and g.216026.CDS.4608

2. cytochrome oxidase bd (ubiquinol-8: 2 protons), EC 1.10.3.14
   2 H+ [cytosol] + 0.5 O2 [cytosol] + Ubiquinol-8 [cytosol] -> H2O [cytosol] + 2 H+ [extracellular space] + Ubiquinone-8 [cytosol]
   Genes: ((g.216026.CDS.2667 or g.216026.CDS.2978 or g.216026.CDS.3126) and (g.216026.CDS.2179 or g.216026.CDS.3661 or g.216026.CDS.2427)) or (g.216026.CDS.3396 and unknown genes and g.216026.CDS.1246 and unknown genes and g.216026.CDS.2884 and unknown gene and g.216026.CDS.2283 and unknown gene)

3. menaquinol oxidase (7:2 protons), EC 1.10.3.12
   4 H+ [cytosol] + Menaquinol 7 [cytosol] + 0.5 O2 [cytosol] -> H2O [cytosol] + 4 H+ [extracellular space] + Menaquinone 7 [cytosol]
   Genes: g.216026.CDS.2872 and g.216026.CDS.2124 and g.216026.CDS.2994 and g.216026.CDS.2432

4. Cytochrome-c reductase (menaquinol 7: 3 protons), EC 1.10.2.2
   2 Ferricytochrome c [cytosol] + H+ [cytosol] + Menaquinol 7 [cytosol] <-> 2 Ferrocytochrome C [cytosol] + 3 H+ [extracellular space] + Menaquinone 7 [cytosol]
   Genes: g.216026.CDS.3749 and g.216026.CDS.3055 and g.216026.CDS.3869

5. cytochrome-c oxidase (2 protons), EC 1.9.3.1
   2 Ferrocytochrome C + 2 H+ + 0.5 O2 -> 2 Ferricytochrome c + H2O  (cytosol)
   Genes: g.216026.CDS.3703 or g.216026.CDS.3583 or (g.216026.CDS.3012 or g.216026.CDS.794) or (g.216026.CDS.929 or g.216026.CDS.3087)

6. cytochrome-c oxidase (H+/e- = 2), EC 1.9.3.1
   2 Ferrocytochrome C [cytosol] + 6 H+ [cytosol] + 0.5 O2 [cytosol] -> 2 Ferricytochrome c [cytosol] + H2O [cytosol] + 4 H+ [extracellular space]
   Genes: unknown genes and g.216026.CDS.3703 and g.216026.CDS.3583

7. Fe2 NAD oxidoreductase
   2 Fe2+ + H+ + NAD+ <-> 2 Fe3+ + NADH  (cytosol)
   Genes: g.216026.CDS.1169

8. biomass162
   0.0079397 10-Formyltetrahydrofolate + 0.0079397 2-Demethylmenaquinone 8 + 0.0079397 5-Methyltetrahydrofolate + 0.0079397 acyl carrier protein + 0.0018061 Peptidoglycan polymer (n subunits) + 0.0079397 Adenosylcobalamin + 0.0018061 Anteisoheptadecanoyllipoteichoic acid (n=24), linked, unsubstituted + 0.0018061 Anteisoheptadecanoyllipoteichoic acid (n=24), linked, N-acetyl-D-glucosamine + 0.0018061 Anteisoheptadecanoyllipoteichoic acid (n=24), linked, D-alanine substituted + 0.0018061 Anteisoheptadecanoyllipoteichoic acid (n=24), linked, glucose substituted + 0.26756 L-alanine + 0.0079397 S-Adenosyl-L-methionine + 0.1934 L-arginine + 0.14833 L-asparagine + 0.14833 L-aspartate + 41.2914 ATP + 0.0079397 calcium(2+) + 0.0079397 Chloride + 0.0085871 cardiolipin (tetraoctadecanoyl, n-C18:0) + 0.0085871 cardiolipin (14-methyl-hexadecanoyl, anteiso-C17) + 0.0085871 cardiolipin (15-methyl-hexadecanoyl, iso-C17) + 0.0079397 CoA + 0.0079397 Co2+ + 0.026124 CTP + 0.0079397 Cu2+ + 0.056954 L-cysteine + 0.015253 dATP + 0.011622 dCTP + 0.011622 dGTP + DNA replication + 0.015253 dTTP + 0.0079397 FAD + 0.0079397 Fe2+ + 0.0079397 Fe3+ + 0.26101 L-glutamine + 0.26101 L-glutamate + 0.40933 Glycine + 0.0018061 glycerol teichoic acid (n=45), linked, unsubstituted + 0.0018061 glycerol teichoic acid (n=45), linked, D-ala substituted + 0.0018061 glycerol teichoic acid (n=45), linked, glucose substituted + 0.0079397 Reduced glutathione + 0.042403 GTP + 41.257 H+ + 0.081948 L-histidine + 0.0018061 Isoheptadecanoyllipoteichoic acid (n=24), linked, unsubstituted + 0.0018061 Isoheptadecanoyllipoteichoic acid (n=24), linked, N-acetyl-D-glucosamine + 0.0018061 Isoheptadecanoyllipoteichoic acid (n=24), linked, D-alanine substituted + 0.0018061 Isoheptadecanoyllipoteichoic acid (n=24), linked, glucose substituted + 0.27043 L-isoleucine + 0.0079397 potassium + 0.34746 L-leucine + 0.3237 L-lysine + 0.1135 L-methionine + 0.0079397 magnesium + 0.0079397 Mn2+ + 0.0079397 Menaquinone 8 + 0.0079397 NAD+ + 0.0079397 NADP+ + 0.0085871 phosphatidylethanolamine (dioctadecanoyl, n-C18:0) + 0.0085871 Phosphatidylethanolamine (14-methyl-hexadecanoyl, anteiso-C17) + 0.0085871 Phosphatidylethanolamine (15-methyl-hexadecanoyl, iso-C17) + 0.0085871 Phosphatidylglycerol (dioctadecanoyl, n-C18:0) + 0.0085871 Phosphatidylglycerol (14-methyl-hexadecanoyl, anteiso-C17) + 0.0085871 Phosphatidylglycerol (15-methyl-hexadecanoyl, iso-C17) + 0.17619 L-phenylalanine + 0.0079397 Protoheme + 0.16103 L-proline + Protein biosynthesis + 0.0079397 Putrescine + 0.0079397 Pyridoxal 5-phosphate + 0.0079397 Ubiquinone-8 + 0.0079397 Riboflavin + RNA transcription + 0.21675 L-serine + 0.0079397 Siroheme + 0.0079397 sulfate + 0.0079397 Spermidine + 0.0018061 Stearoyllipoteichoic acid (n=24), linked, unsubstituted + 0.0018061 Stearoyllipoteichoic acid (n=24), linked, N-acetyl-D-glucosamine + 0.0018061 Stearoyllipoteichoic acid (n=24), linked, D-alanine substituted + 0.0018061 Stearoyllipoteichoic acid (n=24), linked, glucose substituted + 0.0018061 minor teichoic acid (acetylgalactosamine glucose phosphate, n=30) + 0.0079397 5,6,7,8-Tetrahydrofolate + 0.0079397 Thiamine diphosphate + 0.18684 L-threonine + 0.054496 L-tryptophan + 0.11104 L-tyrosine + 0.0018061 Undecaprenyl diphosphate + 0.001806 UDP-D-glucuronate + 0.028225 UTP + 0.30772 L-valine + 0.0079397 Zinc -> 0.0072242 Peptidoglycan polymer (n-1 subunits) + 41.257 ADP + 0.0079397 apoprotein + Produced biomass + 0.0079397 Cobinamide + 0.0079397 5,6-Dimethylbenzimidazole + 45.354 H2O + 41.2491 phosphate + 0.1849 Diphosphate  (cytosol)

9. flavin reductase (NAD), EC 1.5.1.36, 1.5.1.41
   H+ + NADH + Riboflavin -> NAD+ + Reduced riboflavin  (cytosol)
   Genes: g.216026.CDS.3904

10. hydrogenase (ubiquinone-8: 2 protons), EC 1.12.99.6
   Hydrogen [cytosol] + 2 H+ [cytosol] + Ubiquinone-8 [cytosol] -> 2 H+ [extracellular space] + Ubiquinol-8 [cytosol]
   Genes: unknown genes and g.216026.CDS.141 and (g.216026.CDS.3661 or g.216026.CDS.2179 or g.216026.CDS.2427) and unknown gene

11. NADH dehydrogenase (ubiquinone-8 ), EC 1.6.5.3
   H+ + NADH + Ubiquinone-8 -> NAD+ + Ubiquinol-8  (cytosol)
   Genes: g.216026.CDS.3197 or g.216026.CDS.2574

12. NADH dehydrogenase (ubiquinone-8 & 3.5 protons), EC 1.6.5.3
   4.5 H+ [cytosol] + NADH [cytosol] + Ubiquinone-8 [cytosol] -> 3.5 H+ [extracellular space] + NAD+ [cytosol] + Ubiquinol-8 [cytosol]
   Genes: g.216026.CDS.4016 and g.216026.CDS.4868 and g.216026.CDS.4312 and g.216026.CDS.4187 and g.216026.CDS.4245 and g.216026.CDS.4381 and unknown genes and g.216026.CDS.4548 and g.216026.CDS.4030 and g.216026.CDS.4413 and g.216026.CDS.4899 and unknown gene and g.216026.CDS.4384

13. NADH dehydrogenase (demethylmenaquinone-8 & 0 protons), EC 1.6.5.3
   2-Demethylmenaquinone 8 + H+ + NADH -> 2-Demethylmenaquinol 8 + NAD+  (cytosol)
   Genes: g.216026.CDS.2574 or g.216026.CDS.3197

14. Nitrate reductase (Ubiquinol-8), EC 1.7.99.4
   2 H+ [cytosol] + Nitrate [cytosol] + Ubiquinol-8 [cytosol] -> H2O [cytosol] + 2 H+ [extracellular space] + Nitrite [cytosol] + Ubiquinone-8 [cytosol]
   Genes: g.216026.CDS.1091

15. nitrite Reductase (NADH), EC 1.7.1.15
   5 H+ + 3 NADH + Nitrite -> 2 H2O + 3 NAD+ + Ammonium  (cytosol)
   Genes: unknown genes and g.216026.CDS.1091

16. cytochrome oxidase bd (menaquinol-8: 2 protons), EC 1.10.3.12
   2 H+ [cytosol] + Menaquinol 8 [cytosol] + 0.5 O2 [cytosol] -> H2O [cytosol] + 2 H+ [extracellular space] + Menaquinone 8 [cytosol]
   Genes: (g.216026.CDS.2427 or g.216026.CDS.2179 or g.216026.CDS.3661) or g.216026.CDS.1246 or (g.216026.CDS.3126 or g.216026.CDS.2978 or g.216026.CDS.2667) or g.216026.CDS.3396

17. NADH dehydrogenase (menaquinone-8 & 0 protons), EC 1.6.5.3
   H+ + Menaquinone 8 + NADH -> Menaquinol 8 + NAD+  (cytosol)
   Genes: g.216026.CDS.2574 or g.216026.CDS.3197

18. Nitrate reductase (Menaquinol-8), EC 1.7.99.4
   2 H+ [cytosol] + Menaquinol 8 [cytosol] + Nitrate [cytosol] -> H2O [cytosol] + 2 H+ [extracellular space] + Menaquinone 8 [cytosol] + Nitrite [cytosol]
   Genes: g.216026.CDS.1091

Genes: g.216026.CDS.4757, g.216026.CDS.4904, g.216026.CDS.4092, g.216026.CDS.4347, g.216026.CDS.4292, g.216026.CDS.4803, g.216026.CDS.4489, g.216026.CDS.4608, g.216026.CDS.3703, g.216026.CDS.3583, g.216026.CDS.3012, g.216026.CDS.794, g.216026.CDS.929, g.216026.CDS.3087, g.216026.CDS.3749, g.216026.CDS.3055, g.216026.CDS.3869, g.216026.CDS.2667, g.216026.CDS.2978, g.216026.CDS.3126, g.216026.CDS.2179, g.216026.CDS.3661, g.216026.CDS.2427, g.216026.CDS.3396, g.216026.CDS.1246, g.216026.CDS.2884, g.216026.CDS.2283, g.216026.CDS.2872, g.216026.CDS.2124, g.216026.CDS.2994, g.216026.CDS.2432, g.216026.CDS.1169, g.216026.CDS.3904, g.216026.CDS.141, g.216026.CDS.2574, g.216026.CDS.3197, g.216026.CDS.4016, g.216026.CDS.4868, g.216026.CDS.4312, g.216026.CDS.4187, g.216026.CDS.4245, g.216026.CDS.4381, g.216026.CDS.4548, g.216026.CDS.4030, g.216026.CDS.4413, g.216026.CDS.4899, g.216026.CDS.4384, g.216026.CDS.1091